CDP-diacylglycerol biosynthesis in Borborobacter arsenicus

Class: Phospholipid metabolism. Proteins placed by automatic annotation (unreviewed entries).

Sub-pathway: CDP-diacylglycerol from sn-glycerol 3-phosphate
Step 3 of 3: phosphatidate cytidylyltransferase (EC 2.7.7.41). Genes: EET67_00240 (A0A432VB76)
  a 1,2-diacyl-sn-glycero-3-phosphate + CTP + H(+) = a CDP-1,2-diacyl-sn-glycerol + diphosphate [RHEA:16229]
